Aminoacyl-tRNA synthetases in Gulosibacter molinativorax ON4

Genome GCF_003010915.2 (Actinomycetota); 21 of 26 orthologous groups present.

- AlaS, Alanyl-tRNA synthetase (COG0013; EC 6.1.1.7): GMOLON4_RS03470 (WP_026936619.1, 889 aa)
  tRNA(Ala) + L-alanine + ATP = L-alanyl-tRNA(Ala) + AMP + diphosphate
- AsnS, Aspartyl/asparaginyl-tRNA synthetase (COG0017; EC 6.1.1.22): GMOLON4_RS13420 (WP_026937537.1, 436 aa)
  tRNA(Asn) + L-asparagine + ATP = L-asparaginyl-tRNA(Asn) + AMP + diphosphate + H(+)
- ArgS, Arginyl-tRNA synthetase (COG0018; EC 6.1.1.19): GMOLON4_RS05665 (WP_026935585.1, 555 aa)
  tRNA(Arg) + L-arginine + ATP = L-arginyl-tRNA(Arg) + AMP + diphosphate
- CysS, Cysteinyl-tRNA synthetase (COG0215; EC 6.1.1.16): GMOLON4_RS04095 (WP_026935828.1, 418 aa), GMOLON4_RS15755 (WP_026935839.1, 465 aa)
  tRNA(Cys) + L-cysteine + ATP = L-cysteinyl-tRNA(Cys) + AMP + diphosphate
- GatA, Asp-tRNAAsn/Glu-tRNAGln amidotransferase A subunit or related amidase (COG0154; EC 6.3.5.7): GMOLON4_RS00250 (WP_026937178.1, 505 aa), GMOLON4_RS05750 (WP_026935574.1, 483 aa), GMOLON4_RS11670 (WP_051266765.1, 421 aa)
  L-glutamyl-tRNA(Gln) + L-glutamine + ATP + H2O = L-glutaminyl-tRNA(Gln) + L-glutamate + ADP + phosphate + H(+)
- GatB, Asp-tRNAAsn/Glu-tRNAGln amidotransferase B subunit (COG0064): GMOLON4_RS00255 (WP_026937177.1, 504 aa)
- GatC, Asp-tRNAAsn/Glu-tRNAGln amidotransferase C subunit (COG0721): GMOLON4_RS00245 (WP_026937179.1, 99 aa)
- GRS1, Glycyl-tRNA synthetase (COG0423; EC 6.1.1.14): GMOLON4_RS05265 (WP_026935649.1, 462 aa)
  tRNA(Gly) + glycine + ATP = glycyl-tRNA(Gly) + AMP + diphosphate
- HisS, Histidyl-tRNA synthetase (COG0124; EC 6.1.1.21): GMOLON4_RS07175 (WP_026936315.1, 438 aa)
  tRNA(His) + L-histidine + ATP = L-histidyl-tRNA(His) + AMP + diphosphate + H(+)
- IleS, Isoleucyl-tRNA synthetase (COG0060; EC 6.1.1.5): GMOLON4_RS01160 (WP_026937413.1, 1092 aa)
  tRNA(Ile) + L-isoleucine + ATP = L-isoleucyl-tRNA(Ile) + AMP + diphosphate
- LeuS, Leucyl-tRNA synthetase (COG0495; EC 6.1.1.4): GMOLON4_RS01445 (WP_026936976.1, 837 aa)
  tRNA(Leu) + L-leucine + ATP = L-leucyl-tRNA(Leu) + AMP + diphosphate
- LysU, Lysyl-tRNA synthetase (class II) (COG1190; EC 6.1.1.6): GMOLON4_RS10005 (WP_026936416.1, 501 aa)
  tRNA(Lys) + L-lysine + ATP = L-lysyl-tRNA(Lys) + AMP + diphosphate
- MetG, Methionyl-tRNA synthetase (COG0143; EC 6.1.1.10): GMOLON4_RS07350 (WP_026936289.1, 519 aa)
  tRNA(Met) + L-methionine + ATP = L-methionyl-tRNA(Met) + AMP + diphosphate
- PheS, Phenylalanyl-tRNA synthetase alpha subunit (COG0016; EC 6.1.1.20): GMOLON4_RS01745 (WP_026937027.1, 350 aa)
  tRNA(Phe) + L-phenylalanine + ATP = L-phenylalanyl-tRNA(Phe) + AMP + diphosphate + H(+)
- PheT, Phenylalanyl-tRNA synthetase beta subunit (COG0072; EC 6.1.1.20): GMOLON4_RS01750 (WP_026937028.1, 857 aa)
  tRNA(Phe) + L-phenylalanine + ATP = L-phenylalanyl-tRNA(Phe) + AMP + diphosphate + H(+)
- ProS, Prolyl-tRNA synthetase (COG0442; EC 6.1.1.15): GMOLON4_RS05485 (WP_181244086.1, 600 aa)
  tRNA(Pro) + L-proline + ATP = L-prolyl-tRNA(Pro) + AMP + diphosphate
- SerS, Seryl-tRNA synthetase (COG0172; EC 6.1.1.11): GMOLON4_RS12845 (WP_026936588.1, 420 aa)
  (1) tRNA(Ser) + L-serine + ATP = L-seryl-tRNA(Ser) + AMP + diphosphate + H(+). (2) tRNA(Sec) + L-serine + ATP = L-seryl-tRNA(Sec) + AMP + diphosphate + H(+)
- TrpS, Tryptophanyl-tRNA synthetase (COG0180; EC 6.1.1.2): GMOLON4_RS14325 (WP_026937586.1, 334 aa)
  tRNA(Trp) + L-tryptophan + ATP = L-tryptophyl-tRNA(Trp) + AMP + diphosphate + H(+)
- TyrS, Tyrosyl-tRNA synthetase (COG0162; EC 6.1.1.1): GMOLON4_RS01825 (WP_026937041.1, 434 aa)
  tRNA(Tyr) + L-tyrosine + ATP = L-tyrosyl-tRNA(Tyr) + AMP + diphosphate + H(+)
- ThrS, Threonyl-tRNA synthetase (COG0441; EC 6.1.1.3): GMOLON4_RS03380 (WP_051266680.1, 639 aa)
  tRNA(Thr) + L-threonine + ATP = L-threonyl-tRNA(Thr) + AMP + diphosphate + H(+)
- ValS, Valyl-tRNA synthetase (COG0525; EC 6.1.1.9): GMOLON4_RS01100 (WP_035733197.1, 865 aa)
  tRNA(Val) + L-valine + ATP = L-valyl-tRNA(Val) + AMP + diphosphate
Not found in this genome: AspS (COG0173), GlyS (COG0751), GlyQ (COG0752), LysS (COG1384), SepRS (COG2024)
